Organism: Legionella worsleiensis. Proteins placed by automatic annotation (unreviewed entries).

Sub-pathway: acetoacetate from (S)-3-hydroxy-3-methylglutaryl-CoA
Step 1 of 1: hydroxymethylglutaryl-CoA lyase (EC 4.1.3.4). Genes: Lwor_0881 (A0A0W1AJ49)
  (3S)-3-hydroxy-3-methylglutaryl-CoA = acetoacetate + acetyl-CoA [RHEA:24404]

Pathway: (S)-3-hydroxy-3-methylglutaryl-CoA degradation (metabolic intermediate metabolism) in Legionella worsleiensis.
